Pyrimidine metabolism - Tuber melanosporum
KEGG pathway tml00240
Organism: Tuber melanosporum (Eukaryotes > Fungi > Ascomycetes > Pezizomycetes)
Derived from the reference map by orthology, which does not show that the pathway is active here.
Class: Metabolism > Nucleotide metabolism

## Pyrimidine ribonucleotide biosynthesis, UMP => UDP/UTP,CDP/CTP (module M00052, complete in this genome)
1. UMP <=> UDP. ATP + UMP <=> ADP + UDP (R00158, EC 2.7.4.14). Catalysed by UMP-CMP kinase: GSTUM_00003273001.
2. UDP <=> UTP. ATP + UDP <=> ADP + UTP (R00156, EC 2.7.4.6). Catalysed by nucleoside-diphosphate kinase: GSTUM_00003865001.
3. UTP => CTP. ATP + UTP + Ammonia <=> ADP + Orthophosphate + CTP (R00571, EC 6.3.4.2). Catalysed by CTP synthase: GSTUM_00010683001. Alternatively: ATP + UTP + L-Glutamine + H2O <=> ADP + Orthophosphate + CTP + L-Glutamate (R00573, EC 6.3.4.2). Catalysed by CTP synthase: GSTUM_00010683001.
4. CTP <=> CDP. ATP + CDP <=> ADP + CTP (R00570, EC 2.7.4.6). Catalysed by nucleoside-diphosphate kinase: GSTUM_00003865001.

## Deoxyribonucleotide biosynthesis, ADP/GDP/CDP/UDP => dATP/dGTP/dCTP/dUTP (module M00053, complete in this genome)
1. ADP => dADP. dADP + Thioredoxin disulfide + H2O <=> Thioredoxin + ADP (R02017, EC 1.17.4.1). Catalysed by ribonucleoside-diphosphate reductase subunit M1: GSTUM_00008921001; ribonucleoside-diphosphate reductase subunit M2: GSTUM_00008611001.
2. dADP => dATP. ATP + dADP <=> ADP + dATP (R01137, EC 2.7.4.6). Catalysed by nucleoside-diphosphate kinase: GSTUM_00003865001.
3. New starting compound: GDP => dGDP. dGDP + Thioredoxin disulfide + H2O <=> GDP + Thioredoxin (R02019, EC 1.17.4.1). Catalysed by ribonucleoside-diphosphate reductase subunit M1: GSTUM_00008921001; ribonucleoside-diphosphate reductase subunit M2: GSTUM_00008611001.
4. dGDP => dGTP. ATP + dGDP <=> ADP + dGTP (R01857, EC 2.7.4.6). Catalysed by nucleoside-diphosphate kinase: GSTUM_00003865001.
5. New starting compound: CDP => dCDP. dCDP + Thioredoxin disulfide + H2O <=> Thioredoxin + CDP (R02024, EC 1.17.4.1). Catalysed by ribonucleoside-diphosphate reductase subunit M1: GSTUM_00008921001; ribonucleoside-diphosphate reductase subunit M2: GSTUM_00008611001.
6. dCDP <=> dCTP. ATP + dCDP <=> ADP + dCTP (R02326, EC 2.7.4.6). Catalysed by nucleoside-diphosphate kinase: GSTUM_00003865001.
7. New starting compound: UDP => dUDP. dUDP + Thioredoxin disulfide + H2O <=> Thioredoxin + UDP (R02018, EC 1.17.4.1). Catalysed by ribonucleoside-diphosphate reductase subunit M1: GSTUM_00008921001; ribonucleoside-diphosphate reductase subunit M2: GSTUM_00008611001.
8. dUDP <=> dUTP. ATP + dUDP <=> ADP + dUTP (R02331, EC 2.7.4.6). Catalysed by nucleoside-diphosphate kinase: GSTUM_00003865001.

## De novo pyrimidine biosynthesis, glutamine (+ PRPP) => UMP (module M00051, partly present)
1. L-Glutamine => Carbamoyl phosphate. 2 ATP + L-Glutamine + HCO3- + H2O <=> 2 ADP + Orthophosphate + L-Glutamate + Carbamoyl phosphate (R00575, EC 6.3.5.5). Catalysed by carbamoyl-phosphate synthase large subunit: GSTUM_00000853001; carbamoyl-phosphate synthase small subunit: GSTUM_00004877001; carbamoyl-phosphate synthase / aspartate carbamoyltransferase: GSTUM_00005367001.
2. Carbamoyl phosphate => N-Carbamoyl-L-aspartate. Carbamoyl phosphate + L-Aspartate <=> Orthophosphate + N-Carbamoyl-L-aspartate (R01397, EC 2.1.3.2). Catalysed by carbamoyl-phosphate synthase / aspartate carbamoyltransferase: GSTUM_00005367001.
3. N-Carbamoyl-L-aspartate <=> (S)-Dihydroorotate. (S)-Dihydroorotate + H2O <=> N-Carbamoyl-L-aspartate (R01993, EC 3.5.2.3). Catalysed by dihydroorotase: GSTUM_00011874001.
4. (S)-Dihydroorotate <=> Orotate. (S)-Dihydroorotate + Fumarate <=> Orotate + Succinate (R01867, EC 1.3.98.1). Catalysed by dihydroorotate dehydrogenase (fumarate): GSTUM_00009301001. Alternatively: (S)-Dihydroorotate + Quinone <=> Orotate + Hydroquinone (R01868, EC 1.3.5.2). Catalysed by dihydroorotate dehydrogenase: GSTUM_00005375001.
5. Orotate + 5-Phospho-alpha-D-ribose 1-diphosphate <=> Orotidine 5'-phosphate. Orotidine 5'-phosphate + Diphosphate <=> Orotate + 5-Phospho-alpha-D-ribose 1-diphosphate (R01870, EC 2.4.2.10). Catalysed by orotate phosphoribosyltransferase: GSTUM_00005642001.
6. Orotidine 5'-phosphate => UMP. Reaction R00965. No gene is listed for this step.

## Pyrimidine deoxyribonucleotide biosynthesis, UDP => dTTP (module M00938, partly present)
1. UDP => dUDP. Reaction R02018 (GSTUM_00008921001, GSTUM_00008611001), as in step 7 of module M00053.
2. dUDP <=> dUTP. Reaction R02331 (GSTUM_00003865001), as in step 8 of module M00053.
3. dUTP => dUMP. Reaction R02100. No gene is listed for this step.
4. dUMP => dTMP. dUMP + 5,10-Methylenetetrahydrofolate <=> Dihydrofolate + dTMP (R02101, EC 2.1.1.45). Catalysed by thymidylate synthase: GSTUM_00009125001.
5. dTMP => dTDP. ATP + dTMP <=> ADP + dTDP (R02094, EC 2.7.4.9). Catalysed by dTMP kinase: GSTUM_00011680001.
6. dTDP <=> dTTP. ATP + dTDP <=> ADP + dTTP (R02093, EC 2.7.4.6). Catalysed by nucleoside-diphosphate kinase: GSTUM_00003865001.

## Further reactions
3-Oxopropanoate => 3-Hydroxypropanoate. 3-Hydroxypropanoate + NADP+ <=> 3-Oxopropanoate + NADPH + H+ (R09289, EC 1.1.1.-). Catalysed by 3-hydroxy acid dehydrogenase / malonic semialdehyde reductase: GSTUM_00004349001.
Uracil => UMP. UMP + Diphosphate <=> Uracil + 5-Phospho-alpha-D-ribose 1-diphosphate (R00966, EC 2.4.2.9). Catalysed by uracil phosphoribosyltransferase: GSTUM_00005715001, GSTUM_00006180001.
Uridine => UMP. ATP + Uridine <=> ADP + UMP (R00964, EC 2.7.1.48). Catalysed by uridine kinase: GSTUM_00002959001, GSTUM_00008711001.
Uracil <=> Pseudouridine 5'-phosphate. Uracil + D-Ribose 5-phosphate <=> Pseudouridine 5'-phosphate + H2O (R01055, EC 4.2.1.70). Catalysed by pseudouridylate synthase / pseudouridine kinase: GSTUM_00003198001.
Uridine => UMP. UTP + Uridine <=> UDP + UMP (R00967). Catalysed by uridine kinase: GSTUM_00002959001, GSTUM_00008711001.
Uridine => UMP. GTP + Uridine <=> GDP + UMP (R00968, EC 2.7.1.48). Catalysed by uridine kinase: GSTUM_00002959001, GSTUM_00008711001.
Uridine => UMP. ITP + Uridine <=> IDP + UMP (R00970). Catalysed by uridine kinase: GSTUM_00002959001, GSTUM_00008711001.
Uridine => Uracil. Uridine + H2O <=> Uracil + D-Ribose (R01080, EC 3.2.2.3). Catalysed by uridine nucleosidase: GSTUM_00003399001.
Uridine => UMP. dGTP + Uridine <=> dGDP + UMP (R01880). Catalysed by uridine kinase: GSTUM_00002959001, GSTUM_00008711001.
Uridine => UMP. dTTP + Uridine <=> dTDP + UMP (R02097). Catalysed by uridine kinase: GSTUM_00002959001, GSTUM_00008711001.
Uridine => UMP. dCTP + Uridine <=> dCDP + UMP (R02327). Catalysed by uridine kinase: GSTUM_00002959001, GSTUM_00008711001.
Uridine => UMP. dUTP + Uridine <=> dUDP + UMP (R02332). Catalysed by uridine kinase: GSTUM_00002959001, GSTUM_00008711001.
UDP => UMP. UDP + H2O <=> UMP + Orthophosphate (R00155, EC 3.6.1.5). Catalysed by Golgi apyrase: GSTUM_00004360001.
dUMP => dUDP. ATP + dUMP <=> ADP + dUDP (R02098, EC 2.7.4.9). Catalysed by dTMP kinase: GSTUM_00011680001.
dUMP => Deoxyuridine. dUMP + H2O <=> Deoxyuridine + Orthophosphate (R02102, EC 3.1.3.89). Catalysed by 5'-deoxynucleotidase: GSTUM_00006427001.
dTMP => Thymidine. dTMP + H2O <=> Thymidine + Orthophosphate (R01569, EC 3.1.3.89). Catalysed by 5'-deoxynucleotidase: GSTUM_00006427001.
dTDP => dTMP. dTDP + H2O <=> dTMP + Orthophosphate (R02092, EC 3.6.1.5). Catalysed by Golgi apyrase: GSTUM_00004360001.
dTTP => dTDP. dTTP + H2O <=> dTDP + Orthophosphate (R02095, EC 3.6.1.5). Catalysed by Golgi apyrase: GSTUM_00004360001.
dTTP => dTMP. dTTP + H2O <=> dTMP + Diphosphate (R11323, EC 3.6.1.-). Catalysed by nucleoside triphosphate pyrophosphatase: GSTUM_00009750001.
UTP => UDP. UTP + H2O <=> UDP + Orthophosphate (R00159, EC 3.6.1.5). Catalysed by Golgi apyrase: GSTUM_00004360001.
UTP => UMP. UTP + H2O <=> UMP + Diphosphate (R00662, EC 3.6.1.-). Catalysed by nucleoside triphosphate pyrophosphatase: GSTUM_00009750001.
CTP => CMP. CTP + H2O <=> CMP + Diphosphate (R00515, EC 3.6.1.-). Catalysed by nucleoside triphosphate pyrophosphatase: GSTUM_00009750001.
Cytidine => CMP. ATP + Cytidine <=> ADP + CMP (R00513, EC 2.7.1.48). Catalysed by uridine kinase: GSTUM_00002959001, GSTUM_00008711001.
Cytidine => CMP. UTP + Cytidine <=> UDP + CMP (R00516). Catalysed by uridine kinase: GSTUM_00002959001, GSTUM_00008711001.
CMP <=> CDP. ATP + CMP <=> ADP + CDP (R00512, EC 2.7.4.14). Catalysed by UMP-CMP kinase: GSTUM_00003273001.
CDP => CMP. CDP + H2O <=> CMP + Orthophosphate (R00514, EC 3.6.1.5). Catalysed by Golgi apyrase: GSTUM_00004360001.
dCMP => dUMP. dCMP + H2O <=> dUMP + Ammonia (R01663, EC 3.5.4.12). Catalysed by dCMP deaminase: GSTUM_00005497001.
dCMP => Deoxycytidine. dCMP + H2O <=> Deoxycytidine + Orthophosphate (R01664, EC 3.1.3.89). Catalysed by 5'-deoxynucleotidase: GSTUM_00006427001.
dCMP <=> dCDP. ATP + dCMP <=> ADP + dCDP (R01665, EC 2.7.4.14). Catalysed by UMP-CMP kinase: GSTUM_00003273001.
2'-Deoxy-5-hydroxymethylcytidine-5'-diphosphate => 2'-Deoxy-5-hydroxymethylcytidine-5'-triphosphate. 2'-Deoxy-5-hydroxymethylcytidine-5'-diphosphate + ATP <=> 2'-Deoxy-5-hydroxymethylcytidine-5'-triphosphate + ADP (R00139, EC 2.7.4.6). Catalysed by nucleoside-diphosphate kinase: GSTUM_00003865001.
Deoxycytidine => Deoxyuridine. Deoxycytidine + H2O <=> Deoxyuridine + Ammonia (R02485, EC 3.5.4.5). Catalysed by cytidine deaminase: GSTUM_00010534001.
Cytidine => CMP. GTP + Cytidine <=> GDP + CMP (R00517, EC 2.7.1.48). Catalysed by uridine kinase: GSTUM_00002959001, GSTUM_00008711001.
Cytidine => CMP. dATP + Cytidine <=> dADP + CMP (R01548). Catalysed by uridine kinase: GSTUM_00002959001, GSTUM_00008711001.
Cytidine => Uridine. Cytidine + H2O <=> Uridine + Ammonia (R01878, EC 3.5.4.5). Catalysed by cytidine deaminase: GSTUM_00010534001.
Cytidine => CMP. dGTP + Cytidine <=> dGDP + CMP (R02091). Catalysed by uridine kinase: GSTUM_00002959001, GSTUM_00008711001.
Cytidine => CMP. dCTP + Cytidine <=> dCDP + CMP (R02371). Catalysed by uridine kinase: GSTUM_00002959001, GSTUM_00008711001.
Cytidine => CMP. dUTP + Cytidine <=> dUDP + CMP (R02372). Catalysed by uridine kinase: GSTUM_00002959001, GSTUM_00008711001.
CTP => CDP. CTP + H2O <=> CDP + Orthophosphate (R00569, EC 3.6.1.5). Catalysed by Golgi apyrase: GSTUM_00004360001.
Pseudouridine => Pseudouridine 5'-phosphate. ATP + Pseudouridine <=> ADP + Pseudouridine 5'-phosphate (R03315, EC 2.7.1.83). Catalysed by pseudouridylate synthase / pseudouridine kinase: GSTUM_00003198001.

## Modules complete in this genome
Pyrimidine ribonucleotide biosynthesis, UMP => UDP/UTP,CDP/CTP (M00052)
Deoxyribonucleotide biosynthesis, ADP/GDP/CDP/UDP => dATP/dGTP/dCTP/dUTP (M00053)
